Transport, Outer Membrane in Flavobacterium antarcticum DSM 19726
Subsystem of EMBL GEMs Flavobacterium antarcticum DSM 19726, a genome-scale metabolic model of Flavobacterium antarcticum DSM 19726. It holds 12 reactions and 2 genes.
The model file names no subsystems; reactions are grouped by the subsystem or pathway that their identifiers have in BiGG, VMH, KEGG or MetaCyc, so a group may be only a fragment of its pathway.

1. 3-methylbutanoic acid transport via diffusion (extracellular to periplasm)
   3-Methylbutanoic acid [extracellular space] <-> 3-Methylbutanoic acid [periplasm]
   Genes: WP_022828986.1 or WP_022829176.1

2. Adenosine transport via diffusion (extracellular to periplasm)
   Adenosine [extracellular space] <-> Adenosine [periplasm]

3. Arsenate transporter (extracellular to periplasm)
   Arsenate [extracellular space] <-> Arsenate [periplasm]
   Genes: WP_022828986.1 or WP_022829176.1

4. Deoxyadenosine transport via diffusion (extracellular to periplasm)
   Deoxyadenosine [extracellular space] <-> Deoxyadenosine [periplasm]

5. Deoxycytidine transport via diffusion (extracellular to periplasm)
   Deoxycytidine [extracellular space] <-> Deoxycytidine [periplasm]

6. Deoxyuridine transport via diffusion (extracellular to periplasm)
   Deoxyuridine [extracellular space] <-> Deoxyuridine [periplasm]

7. Guanine transport via diffusion (extracellular to periplasm)
   Guanine [extracellular space] <-> Guanine [periplasm]
   Genes: WP_022828986.1 or WP_022829176.1

8. Isobutyrate transport via diffusion (extracellular to periplasm)
   Isobutyrate [extracellular space] <-> Isobutyrate [periplasm]
   Genes: WP_022828986.1 or WP_022829176.1

9. Inosine transport via diffusion (extracellular to periplasm)
   Inosine [extracellular space] <-> Inosine [periplasm]

10. KDO(2)-lipid IV A transport via vector (periplasm to extracellular)
   KDO(2)-lipid IV(A) [periplasm] -> KDO(2)-lipid IV(A) [extracellular space]

11. Toluene  outer membrane porin transport
   Toluene [extracellular space] <-> Toluene [periplasm]
   Genes: WP_022828986.1 or WP_022829176.1

12. Uridine transport via diffusion (extracellular to periplasm)
   Uridine [extracellular space] <-> Uridine [periplasm]

Genes: WP_022828986.1, WP_022829176.1